A KEGG organism pathway
Organism: Klebsiella grimontii (Prokaryotes > Bacteria > Enterobacteria > Klebsiella)
Projected from a reference pathway through KEGG orthologs, so not all of it need apply to this organism.

## Reaction sequence 1
1) Putrescine => gamma-L-Glutamylputrescine. ATP + L-Glutamate + Putrescine <=> ADP + Orthophosphate + gamma-L-Glutamylputrescine (R07414, EC 6.3.1.11). Catalysed by gamma-glutamylputrescine synthase: puuA (JJJ10_17590).
2) gamma-L-Glutamylputrescine => gamma-Glutamyl-gamma-aminobutyraldehyde. gamma-L-Glutamylputrescine + H2O + Oxygen <=> gamma-Glutamyl-gamma-aminobutyraldehyde + Ammonia + Hydrogen peroxide (R07415, EC 1.4.3.-). Catalysed by gamma-glutamylputrescine oxidase: JJJ10_17610.
3) gamma-Glutamyl-gamma-aminobutyraldehyde => 4-(L-gamma-Glutamylamino)butanoate. gamma-Glutamyl-gamma-aminobutyraldehyde + NAD+ + H2O <=> 4-(L-gamma-Glutamylamino)butanoate + NADH + H+ (R07417, EC 1.2.1.99). Catalysed by 4-(gamma-glutamylamino)butanal dehydrogenase: puuC (JJJ10_17605). Alternatively: gamma-Glutamyl-gamma-aminobutyraldehyde + NADP+ + H2O <=> 4-(L-gamma-Glutamylamino)butanoate + NADPH + H+ (R07418, EC 1.2.1.99). Catalysed by 4-(gamma-glutamylamino)butanal dehydrogenase: puuC.
4) 4-(L-gamma-Glutamylamino)butanoate => 4-Aminobutanoate. 4-(L-gamma-Glutamylamino)butanoate + H2O <=> 4-Aminobutanoate + L-Glutamate (R07419, EC 3.5.1.94). Catalysed by gamma-glutamyl-gamma-aminobutyrate hydrolase: puuD (JJJ10_17595).

## Reaction sequence 2
1) L-Arginine => N2-Succinyl-L-arginine. Succinyl-CoA + L-Arginine <=> CoA + N2-Succinyl-L-arginine (R00832, EC 2.3.1.109). Catalysed by arginine N-succinyltransferase: astA (JJJ10_16380).
2) N2-Succinyl-L-arginine => N2-Succinyl-L-ornithine. N2-Succinyl-L-arginine + 2 H2O <=> N2-Succinyl-L-ornithine + CO2 + 2 Ammonia (R04189, EC 3.5.3.23). Catalysed by succinylarginine dihydrolase: astB (JJJ10_16370).
3) N2-Succinyl-L-ornithine => N-Succinyl-L-glutamate 5-semialdehyde. N2-Succinyl-L-ornithine + 2-Oxoglutarate <=> N-Succinyl-L-glutamate 5-semialdehyde + L-Glutamate (R04217, EC 2.6.1.81). Catalysed by succinylornithine aminotransferase: JJJ10_16385.
4) N-Succinyl-L-glutamate 5-semialdehyde => N-Succinyl-L-glutamate. N-Succinyl-L-glutamate 5-semialdehyde + NAD+ + H2O <=> N-Succinyl-L-glutamate + NADH + H+ (R05049, EC 1.2.1.71). Catalysed by succinylglutamic semialdehyde dehydrogenase: astD (JJJ10_16375).
5) N-Succinyl-L-glutamate => L-Glutamate. N-Succinyl-L-glutamate + H2O <=> L-Glutamate + Succinate (R00411, EC 3.5.1.96). Catalysed by succinylglutamate desuccinylase: astE (JJJ10_16365).

## Reaction sequence 3
1) L-Arginine => Agmatine. L-Arginine <=> Agmatine + CO2 (R00566, EC 4.1.1.19). Catalysed by arginine decarboxylase: speA (JJJ10_04540).
2) Agmatine => Putrescine. Agmatine + H2O <=> Putrescine + Urea (R01157, EC 3.5.3.11). Catalysed by agmatinase: speB (JJJ10_04545).
3) New starting compound: S-Adenosyl-L-methionine => S-Adenosylmethioninamine. S-Adenosyl-L-methionine + H+ <=> S-Adenosylmethioninamine + CO2 (R00178, EC 4.1.1.50). Catalysed by S-adenosylmethionine decarboxylase: speD (JJJ10_23165).
4) S-Adenosylmethioninamine + Putrescine => Spermidine. S-Adenosylmethioninamine + Putrescine <=> 5'-Methylthioadenosine + Spermidine (R01920, EC 2.5.1.16). Catalysed by spermidine synthase: speE (JJJ10_23160).

## Reaction sequence 4
1) L-Glutamate => L-Glutamyl 5-phosphate. ATP + L-Glutamate <=> ADP + L-Glutamyl 5-phosphate (R00239, EC 2.7.2.11). Catalysed by glutamate 5-kinase: proB (JJJ10_22155).
2) L-Glutamyl 5-phosphate => L-Glutamate 5-semialdehyde. L-Glutamate 5-semialdehyde + Orthophosphate + NADP+ <=> L-Glutamyl 5-phosphate + NADPH + H+ (R03313, EC 1.2.1.41). Catalysed by glutamate-5-semialdehyde dehydrogenase: proA (JJJ10_22160).
3) L-Glutamate 5-semialdehyde <=> (S)-1-Pyrroline-5-carboxylate. L-Glutamate 5-semialdehyde <=> (S)-1-Pyrroline-5-carboxylate + H2O (R03314). Non-enzymatic.
4) (S)-1-Pyrroline-5-carboxylate <=> L-Proline. L-Proline + NADP+ <=> (S)-1-Pyrroline-5-carboxylate + NADPH + H+ (R01251, EC 1.5.1.2). Catalysed by pyrroline-5-carboxylate reductase: JJJ10_13685, proC (JJJ10_21820), JJJ10_22400.

## Reaction sequence 5
1) L-Proline => (S)-1-Pyrroline-5-carboxylate. L-Proline + Quinone <=> (S)-1-Pyrroline-5-carboxylate + Hydroquinone (R01253, EC 1.5.5.2). Catalysed by RHH-type transcriptional regulator, proline utilization regulon repressor / proline dehydrogenase / delta 1-pyrroline-5-carboxylate dehydrogenase: putA (JJJ10_17505).
2) (S)-1-Pyrroline-5-carboxylate <=> L-Glutamate 5-semialdehyde. L-Glutamate 5-semialdehyde <=> (S)-1-Pyrroline-5-carboxylate + H2O (R03314). Non-enzymatic.
3) L-Glutamate 5-semialdehyde => L-Glutamate. L-Glutamate 5-semialdehyde + NADP+ + H2O <=> L-Glutamate + NADPH + H+ (R13148, EC 1.2.1.88). Catalysed by RHH-type transcriptional regulator, proline utilization regulon repressor / proline dehydrogenase / delta 1-pyrroline-5-carboxylate dehydrogenase: putA.

## Further reactions
* (S)-1-Pyrroline-5-carboxylate <=> L-Proline. L-Proline + NAD+ <=> (S)-1-Pyrroline-5-carboxylate + NADH + H+ (R01248, EC 1.5.1.2). Catalysed by pyrroline-5-carboxylate reductase: JJJ10_13685, proC, JJJ10_22400.
* L-Ornithine => Putrescine. L-Ornithine <=> Putrescine + CO2 (R00670, EC 4.1.1.17). Catalysed by ornithine decarboxylase: JJJ10_04400.
* 4-Guanidinobutanamide => 4-Guanidinobutanoate. 4-Guanidinobutanamide + H2O <=> 4-Guanidinobutanoate + Ammonia (R03180, EC 3.5.1.4). Catalysed by amidase: JJJ10_20480, JJJ10_24400.
* 4-Guanidinobutanoate <=> 4-Aminobutanoate. 4-Guanidinobutanoate + H2O <=> 4-Aminobutanoate + Urea (R01990, EC 3.5.3.7). Catalysed by guanidinobutyrase: speB (JJJ10_06690).
* 4-Aminobutyraldehyde => 4-Aminobutanoate. 4-Aminobutyraldehyde + NAD+ + H2O <=> 4-Aminobutanoate + NADH + H+ (R02549, EC 1.2.1.19). Catalysed by aminobutyraldehyde dehydrogenase: patD (JJJ10_14930).
* Putrescine => N-Acetylputrescine. Acetyl-CoA + Putrescine <=> CoA + N-Acetylputrescine (R01154, EC 2.3.1.57). Catalysed by diamine N-acetyltransferase: speG (JJJ10_13120).
* Putrescine => 4-Aminobutyraldehyde. Putrescine + 2-Oxoglutarate <=> 4-Aminobutyraldehyde + L-Glutamate (R01155, EC 2.6.1.82). Catalysed by putrescine aminotransferase: ygjG (JJJ10_03350).
* Creatinine <=> Creatine. Creatinine + H2O <=> Creatine (R01884, EC 3.5.2.10). Catalysed by creatinine amidohydrolase: JJJ10_13885.
* Creatinine => N-Methylhydantoin. Creatinine + H2O <=> N-Methylhydantoin + Ammonia (R02922, EC 3.5.4.21). Catalysed by cytosine/creatinine deaminase: JJJ10_02005, codA (JJJ10_20185).
* L-Glutamate 5-semialdehyde => L-Glutamate. L-Glutamate 5-semialdehyde + NAD+ + H2O <=> L-Glutamate + NADH + H+ (R00245, EC 1.2.1.88). Catalysed by RHH-type transcriptional regulator, proline utilization regulon repressor / proline dehydrogenase / delta 1-pyrroline-5-carboxylate dehydrogenase: putA.
* (S)-1-Pyrroline-5-carboxylate => L-Glutamate. (S)-1-Pyrroline-5-carboxylate + NAD+ + 2 H2O <=> L-Glutamate + NADH + H+ (R00707, EC 1.2.1.88). Catalysed by RHH-type transcriptional regulator, proline utilization regulon repressor / proline dehydrogenase / delta 1-pyrroline-5-carboxylate dehydrogenase: putA.
* L-1-Pyrroline-3-hydroxy-5-carboxylate => Hydroxyproline. Hydroxyproline + NAD+ <=> L-1-Pyrroline-3-hydroxy-5-carboxylate + NADH + H+ (R03291, EC 1.5.1.2). Catalysed by pyrroline-5-carboxylate reductase: JJJ10_13685, proC, JJJ10_22400.
* L-1-Pyrroline-3-hydroxy-5-carboxylate => Hydroxyproline. Hydroxyproline + NADP+ <=> L-1-Pyrroline-3-hydroxy-5-carboxylate + NADPH + H+ (R03293, EC 1.5.1.2). Catalysed by pyrroline-5-carboxylate reductase: JJJ10_13685, proC, JJJ10_22400.
* L-4-Hydroxyglutamate semialdehyde => L-erythro-4-Hydroxyglutamate. L-erythro-4-Hydroxyglutamate + NADH + H+ <=> L-4-Hydroxyglutamate semialdehyde + NAD+ + H2O (R05051, EC 1.2.1.88). Catalysed by RHH-type transcriptional regulator, proline utilization regulon repressor / proline dehydrogenase / delta 1-pyrroline-5-carboxylate dehydrogenase: putA.
* L-erythro-4-Hydroxyglutamate => (4R)-4-Hydroxy-2-oxoglutarate. L-erythro-4-Hydroxyglutamate + 2-Oxoglutarate <=> (4R)-4-Hydroxy-2-oxoglutarate + L-Glutamate (R05052, EC 2.6.1.1). Catalysed by aspartate aminotransferase: JJJ10_18085; aspartate aminotransferase: JJJ10_18375.
* L-1-Pyrroline-3-hydroxy-5-carboxylate => L-erythro-4-Hydroxyglutamate. L-1-Pyrroline-3-hydroxy-5-carboxylate + NAD+ + 2 H2O <=> L-erythro-4-Hydroxyglutamate + NADH + H+ (R04444, EC 1.2.1.88). Catalysed by RHH-type transcriptional regulator, proline utilization regulon repressor / proline dehydrogenase / delta 1-pyrroline-5-carboxylate dehydrogenase: putA.
* L-1-Pyrroline-3-hydroxy-5-carboxylate => L-erythro-4-Hydroxyglutamate. L-1-Pyrroline-3-hydroxy-5-carboxylate + NADP+ + 2 H2O <=> L-erythro-4-Hydroxyglutamate + NADPH + H+ (R04445, EC 1.2.1.88). Catalysed by RHH-type transcriptional regulator, proline utilization regulon repressor / proline dehydrogenase / delta 1-pyrroline-5-carboxylate dehydrogenase: putA.
* Peptide => L-Proline. Peptide + H2O <=> L-Proline + Peptide (R00135, EC 3.4.11.5). Catalysed by proline iminopeptidase: JJJ10_09120.

## Compounds on the reference map, across all species
Peptide; S-Adenosyl-L-methionine; Pyruvate; L-Glutamate; Glyoxylate; L-Arginine; L-Ornithine; Urea; Putrescine; L-Proline; Agmatine; Sarcosine; p-Coumaroyl-CoA; Creatine; Spermidine; 4-Aminobutanoate; Feruloyl-CoA; 5-Aminopentanoate; N-Carbamoylputrescine; L-Aspartate 4-semialdehyde; Nitric oxide; 4-Aminobutyraldehyde; Guanidinoacetate; Spermine; D-Proline; Creatinine; Homocarnosine; 1,3-Diaminopropane; 4-Guanidinobutanoate; N-Carbamoylsarcosine; 5-Amino-2-oxopentanoic acid; S-Adenosylmethioninamine; Hydroxyproline; L-Glutamate 5-semialdehyde; N-Acetyl-L-glutamate 5-semialdehyde; Nopaline; Phosphocreatine; N-Methylhydantoin; 4-Guanidinobutanal; N-Acetylputrescine; 4-Acetamidobutanoate; 4-Guanidinobutanamide; Phosphoguanidinoacetate; L-Glutamyl 5-phosphate; N2-Succinyl-L-arginine; Norspermidine; N2-Succinyl-L-ornithine; 1-Pyrroline-2-carboxylate; 5-Guanidino-2-oxopentanoate; (S)-1-Pyrroline-5-carboxylate; Octopine; L-1-Pyrroline-3-hydroxy-5-carboxylate; trans-3-Hydroxy-L-proline; N-Succinyl-L-glutamate; N-Succinyl-L-glutamate 5-semialdehyde; N(omega)-Hydroxyarginine; N4-Acetylaminobutanal; L-4-Hydroxyglutamate semialdehyde; L-Arginine phosphate; (4R)-4-Hydroxy-2-oxoglutarate; L-erythro-4-Hydroxyglutamate; Feruloylputrescine; gamma-L-Glutamylputrescine; gamma-Glutamyl-gamma-aminobutyraldehyde; 4-(L-gamma-Glutamylamino)butanoate; Carboxyspermidine; Carboxynorspermidine; p-Coumaroylputrescine; cis-3-Hydroxy-L-proline

Name of this pathway: Arginine and proline metabolism - Klebsiella grimontii
KEGG pathway kgr00330
Class: Metabolism > Amino acid metabolism

## Modules complete in this genome
* Polyamine biosynthesis, arginine => agmatine => putrescine => spermidine (M00133)
* GABA biosynthesis, prokaryotes, putrescine => GABA (M00136)
* Proline biosynthesis, glutamate => proline (M00015)
* Arginine succinyltransferase pathway, arginine => glutamate (M00879)
* Proline degradation, proline => glutamate (M00970)

## Related pathways
* Citrate cycle (TCA cycle); Arginine biosynthesis; Alanine, aspartate and glutamate metabolism; Glycine, serine and threonine metabolism; Cysteine and methionine metabolism; Lysine degradation; beta-Alanine metabolism; D-Amino acid metabolism; Glutathione metabolism; Glyoxylate and dicarboxylate metabolism; Butanoate metabolism; Pantothenate and CoA biosynthesis
